Pyridoxal 5'-phosphate biosynthesis in Bifidobacterium moraviense

Class: Cofactor biosynthesis. Proteins placed by automatic annotation (unreviewed entries).

Member: pyridoxal 5'-phosphate synthase (glutamine hydrolyzing) (EC 4.3.3.6). Genes: pdxS (G1C96_0047, A0A7Y0EZX8)
  aldehydo-D-ribose 5-phosphate + D-glyceraldehyde 3-phosphate + L-glutamine = pyridoxal 5'-phosphate + L-glutamate + phosphate + 3 H2O + H(+) [RHEA:31507]
Member: pyridoxal 5'-phosphate synthase (glutamine hydrolyzing) (EC 4.3.3.6); glutaminase (EC 3.5.1.2). Genes: pdxT (G1C96_0048, A0A7Y0EZX0)
  aldehydo-D-ribose 5-phosphate + D-glyceraldehyde 3-phosphate + L-glutamine = pyridoxal 5'-phosphate + L-glutamate + phosphate + 3 H2O + H(+) [RHEA:31507]
  L-glutamine + H2O = L-glutamate + NH4(+) [RHEA:15889]
